Methylglyoxal degradation in Legionella spiritensis

Class: Secondary metabolite metabolism. Proteins placed by automatic annotation (unreviewed entries).

Sub-pathway: (R)-lactate from methylglyoxal
Step 2 of 2: hydroxyacylglutathione hydrolase (EC 3.1.2.6). Genes: gloB (Lspi_0546, A0A0W0Z8L7)
  an S-(2-hydroxyacyl)glutathione + H2O = a 2-hydroxy carboxylate + glutathione + H(+) [RHEA:21864]
